Nicotinate and nicotinamide metabolism - Penaeus japonicus (kuruma prawn)
KEGG pathway pja00760
Organism: Penaeus japonicus (kuruma prawn) (Eukaryotes > Animals > other Arthropods > Crustaceans)
Genes are placed on KEGG's reference pathway by orthology. The organism may not use every step.
Class: Metabolism > Metabolism of cofactors and vitamins

NAD biosynthesis, aspartate => quinolinate => NAD (module M00115, partly present):
1) L-Aspartate => Iminoaspartate. L-Aspartate + NAD+ <=> Iminoaspartate + NADH + H+ (R07410, EC 1.4.1.21). Catalysed by aspartate dehydrogenase: 122261940. Alternatively: L-Aspartate + NADP+ <=> Iminoaspartate + NADPH + H+ (R07407, EC 1.4.1.21). Catalysed by aspartate dehydrogenase: 122261940.
2) Iminoaspartate => Quinolinate. Reaction R04292. No gene is listed for this step.
3) Quinolinate => Nicotinate D-ribonucleotide. Reaction R03348. No gene is listed for this step.
4) Nicotinate D-ribonucleotide <=> Deamino-NAD+. ATP + Nicotinate D-ribonucleotide <=> Diphosphate + Deamino-NAD+ (R03005, EC 2.7.7.1, 2.7.7.18). Catalysed by nicotinamide mononucleotide adenylyltransferase: Nmnat (122262456).
5) Deamino-NAD+ => NAD+. ATP + Deamino-NAD+ + L-Glutamine + H2O <=> AMP + Diphosphate + NAD+ + L-Glutamate (R00257, EC 6.3.5.1). Catalysed by NAD+ synthase (glutamine-hydrolysing): 122249595, LOC122254279 (122254279), LOC122254743 (122254743).

Further reactions:
Nicotinate D-ribonucleotide <=> Nicotinate. Nicotinate D-ribonucleotide + Diphosphate + ADP + Orthophosphate <=> Nicotinate + 5-Phospho-alpha-D-ribose 1-diphosphate + ATP + H2O + H+ (R01724, EC 6.3.4.21). Catalysed by nicotinate phosphoribosyltransferase: Naprt (122260031).
Nicotinate D-ribonucleotide => Nicotinate D-ribonucleoside. Nicotinate D-ribonucleotide + H2O <=> Nicotinate D-ribonucleoside + Orthophosphate (R03346, EC 3.1.3.5). Catalysed by 5'-nucleotidase: LOC122246001 (122246001), Nt5b (122247713); 5'-nucleotidase: 122246897.
Nicotinate D-ribonucleoside <=> Nicotinate. Nicotinate D-ribonucleoside + Orthophosphate <=> Nicotinate + alpha-D-Ribose 1-phosphate + H+ (R02295, EC 2.4.2.1). Catalysed by purine-nucleoside phosphorylase: 122243368.
Nicotinate D-ribonucleoside => Nicotinate D-ribonucleotide. Nicotinate D-ribonucleotide + ADP <=> Nicotinate D-ribonucleoside + ATP (R03347, EC 2.7.1.173). Catalysed by nicotinamide/nicotinate riboside kinase: 122254154, 122248331.
Deamino-NAD+ => Nicotinate D-ribonucleotide. Deamino-NAD+ + H2O <=> AMP + Nicotinate D-ribonucleotide (R03004, EC 3.6.1.22, 3.6.1.9). Catalysed by ectonucleotide pyrophosphatase/phosphodiesterase family member 1/3: LOC122259898 (122259898), LOC122262973 (122262973), LOC122263040 (122263040), LOC122244986 (122244986); NAD+ diphosphatase: 122252061.
NAD+ => Nicotinamide. NAD+ + H2O <=> Nicotinamide + ADP-ribose (R00102, EC 3.2.2.6). Catalysed by NAD(+) hydrolase SARM1: Sarm (122256143).
Nicotinamide => 1-Methylnicotinamide. S-Adenosyl-L-methionine + Nicotinamide + H+ <=> S-Adenosyl-L-homocysteine + 1-Methylnicotinamide (R01269, EC 2.1.1.1). Catalysed by nicotinamide N-methyltransferase: 122244224.
NAD+ => Nicotinamide D-ribonucleotide. NAD+ + H2O <=> AMP + Nicotinamide D-ribonucleotide (R00103, EC 3.6.1.22, 3.6.1.9). Catalysed by ectonucleotide pyrophosphatase/phosphodiesterase family member 1/3: LOC122259898, LOC122262973, LOC122263040, LOC122244986; NAD+ diphosphatase: 122252061.
Nicotinamide D-ribonucleotide <=> NAD+. ATP + Nicotinamide D-ribonucleotide <=> Diphosphate + NAD+ (R00137, EC 2.7.7.1, 2.7.7.18). Catalysed by nicotinamide mononucleotide adenylyltransferase: Nmnat.
NAD+ => NADP+. ATP + NAD+ <=> ADP + NADP+ (R00104, EC 2.7.1.23). Catalysed by NAD+ kinase: 122251290, Nadk2 (122251439), 122255067.
NAD+ => Nicotinamide. NAD+ + Histone N6-acetyl-L-lysine + H2O <=> Nicotinamide + Histone-L-lysine + O-Acetyl-ADP-ribose + H+ (R10633, EC 2.3.1.286). Catalysed by NAD-dependent protein deacetylase sirtuin 1: Sirt1 (122249075); NAD-dependent protein deacetylase sirtuin 2: Sirt2 (122260017); NAD-dependent protein deacetylase sirtuin 3: 122248241; NAD-dependent protein deacetylase/lipoamidase sirtuin 4: Sirt4 (122256472); NAD-dependent protein deacetylase sirtuin 5: 122267098; NAD-dependent protein deacetylase sirtuin 6: Sirt6 (122252774).
NAD+ => Nicotinamide. NAD+ + Protein N6-acetyl-L-lysine + H2O <=> Nicotinamide + Protein lysine + O-Acetyl-ADP-ribose + H+ (R10634, EC 2.3.1.286). Catalysed by NAD-dependent protein deacetylase sirtuin 1: Sirt1; NAD-dependent protein deacetylase sirtuin 2: Sirt2; NAD-dependent protein deacetylase sirtuin 3: 122248241; NAD-dependent protein deacetylase/lipoamidase sirtuin 4: Sirt4; NAD-dependent protein deacetylase sirtuin 5: 122267098; NAD-dependent protein deacetylase sirtuin 6: Sirt6.
NAD+ <=> NADP+. NADPH + NAD+ + H+ <=> NADP+ + NADH + H+ (R13176, EC 7.1.1.1). Catalysed by proton-translocating NAD(P)+ transhydrogenase: 122253885.
Nicotinamide D-ribonucleotide <=> Nicotinamide. Nicotinamide D-ribonucleotide + Diphosphate <=> Nicotinamide + 5-Phospho-alpha-D-ribose 1-diphosphate (R01271, EC 2.4.2.12). Catalysed by nicotinamide phosphoribosyltransferase: 122250105, 122256723, 122258658.
Nicotinamide D-ribonucleotide => Nicotinamide-beta-riboside. Nicotinamide D-ribonucleotide + H2O <=> Nicotinamide-beta-riboside + Orthophosphate (R02323, EC 3.1.3.5). Catalysed by 5'-nucleotidase: LOC122246001, Nt5b; 5'-nucleotidase: 122246897.
Nicotinamide-beta-riboside <=> Nicotinamide. Nicotinamide-beta-riboside + Orthophosphate <=> Nicotinamide + alpha-D-Ribose 1-phosphate (R02294, EC 2.4.2.1). Catalysed by purine-nucleoside phosphorylase: 122243368.
Nicotinamide-beta-riboside => Nicotinamide D-ribonucleotide. ATP + Nicotinamide-beta-riboside <=> ADP + Nicotinamide D-ribonucleotide (R02324, EC 2.7.1.22). Catalysed by nicotinamide/nicotinate riboside kinase: 122254154, 122248331.

Compounds on the reference map, across all species:
NAD+; NADP+; Pyruvate; Succinate; L-Aspartate; Glycerone phosphate; Fumarate; Nicotinamide; Propanoate; Succinate semialdehyde; Nicotinate; 4-Aminobutanoate; Nicotinamide D-ribonucleotide; Nicotine; Deamino-NAD+; 2,3-Dimethylmaleate; 6-Hydroxynicotinate; (S)-6-Hydroxynicotine; 2,5-Dihydroxypyridine; Nicotinate D-ribonucleotide; 6-Hydroxypseudooxynicotine; Maleic acid; Maleamate; Methylitaconate; 1-Methylnicotinamide; 2-Methyleneglutarate; (R)-6-Hydroxynicotine; 2,6-Dihydroxypyridine; Nicotinamide-beta-riboside; 2,3,6-Trihydroxypyridine; (2R,3S)-2,3-Dimethylmalate; Quinolinate; 6-Oxo-1,4,5,6-tetrahydronicotinate; Nicotinurate; Iminoaspartate; Nicotinate D-ribonucleoside; N1-Methyl-2-pyridone-5-carboxamide; N1-Methyl-4-pyridone-5-carboxamide; 1-Methylpyrrolinium; 2,6-Dihydroxynicotinate; 2,6-Dihydroxypseudooxynicotine; 4-Methylaminobutyrate; 2,6-Dihydroxy-N-methylmyosmine; Blue pigment; 2-Formylglutarate; (R)-Nicotine; (S)-2-(Hydroxymethyl)glutarate; N-Formylmaleamic acid; 4-Oxo-1-(3-pyridyl)-1-butanone; 3-Succinoylpyridine; 6-Hydroxy-3-succinoylpyridine; Pseudooxynicotine; 3,3'-Bipyridine-2,2',5,5',6,6'-hexol; 5-(N-Methyl-4,5-dihydro-1H-pyrrol-2-yl)pyridin-2-ol; N-Methylmyosmine

Related pathways:
Citrate cycle (TCA cycle); Alanine, aspartate and glutamate metabolism; Tryptophan metabolism; Pyruvate metabolism
